A KEGG organism pathway
Organism: Toxoplasma gondii (Eukaryotes > Protists > Alveolates > Apicomplexans)
The steps and any description are KEGG's general ones. This genome's genes are matched to them by orthology.

[Reactions]
* Deamino-NAD+ => NAD+. ATP + Deamino-NAD+ + L-Glutamine + H2O <=> AMP + Diphosphate + NAD+ + L-Glutamate (R00257, EC 6.3.5.1). Catalysed by NAD+ synthase (glutamine-hydrolysing): TGME49_269800 (7895001).
* Nicotinate D-ribonucleotide <=> Nicotinate. Nicotinate D-ribonucleotide + Diphosphate + ADP + Orthophosphate <=> Nicotinate + 5-Phospho-alpha-D-ribose 1-diphosphate + ATP + H2O + H+ (R01724, EC 6.3.4.21). Catalysed by nicotinate phosphoribosyltransferase: TGME49_208530 (7896322).
* Nicotinate D-ribonucleotide => Nicotinate D-ribonucleoside. Nicotinate D-ribonucleotide + H2O <=> Nicotinate D-ribonucleoside + Orthophosphate (R03346, EC 3.1.3.5, 3.1.3.-). Catalysed by 5'-nucleotidase: TGME49_239620 (7898336), TGME49_216810 (7898505); IMP and pyridine-specific 5'-nucleotidase: TGME49_222710 (7895673).
* NAD+ <=> NADP+. NADPH + NAD+ <=> NADP+ + NADH (R00112, EC 1.6.1.1). Catalysed by NAD(P) transhydrogenase: TGME49_318650 (7901223).
* Nicotinamide D-ribonucleotide => Nicotinamide-beta-riboside. Nicotinamide D-ribonucleotide + H2O <=> Nicotinamide-beta-riboside + Orthophosphate (R02323, EC 3.1.3.5, 3.1.3.-). Catalysed by 5'-nucleotidase: TGME49_239620, TGME49_216810; IMP and pyridine-specific 5'-nucleotidase: TGME49_222710.

Name of this pathway: Nicotinate and nicotinamide metabolism - Toxoplasma gondii
KEGG pathway tgo00760
Class: Metabolism > Metabolism of cofactors and vitamins
